DNA replication in Celeribacter halophilus

Class: Genetic information processing. Proteins placed by automatic annotation (unreviewed entries).

Member: ribonucleoside-diphosphate reductase (EC 1.17.4.1). Genes: SAMN04488138_11529 (A0A1I3VGF7), SAMN04488138_11530 (A0A1I3VJ02)
  a 2'-deoxyribonucleoside 5'-diphosphate + [thioredoxin]-disulfide + H2O = a ribonucleoside 5'-diphosphate + [thioredoxin]-dithiol [RHEA:23252]
